Biotin biosynthesis in Zhouia spongiae HN-Y44

Genome GCF_022760175.1 (Bacteroidota); 6 of 8 orthologous groups present.

- UbiE, Ubiquinone/menaquinone biosynthesis C-methylase UbiE/MenG (COG2226): MQE36_RS00385 (WP_242937233.1, 256 aa), MQE36_RS06035 (WP_242938275.1, 270 aa), MQE36_RS06785 (WP_242938414.1, 237 aa), MQE36_RS09460 (WP_242935736.1, 242 aa), MQE36_RS09570 (WP_242935757.1, 254 aa)
- BioF, 7-keto-8-aminopelargonate synthetase (COG0156; EC 2.3.1.47): MQE36_RS06190 (WP_242938303.1, 397 aa), MQE36_RS06525 (WP_242938365.1, 381 aa), MQE36_RS13010 (WP_242936411.1, 419 aa), MQE36_RS16270 (WP_242937028.1, 806 aa), MQE36_RS16800 (WP_242937129.1, 347 aa)
  6-carboxyhexanoyl-[ACP] + L-alanine + H(+) = (8S)-8-amino-7-oxononanoate + holo-[ACP] + CO2
- BioA, Adenosylmethionine-8-amino-7-oxononanoate aminotransferase (COG0161; EC 2.6.1.62): MQE36_RS06535 (WP_242938367.1, 422 aa)
  (8S)-8-amino-7-oxononanoate + S-adenosyl-L-methionine = S-adenosyl-4-methylsulfanyl-2-oxobutanoate + (7R,8S)-7,8-diammoniononanoate
- BioD, Dethiobiotin synthetase (COG0132; EC 6.3.3.3): MQE36_RS06530 (WP_242938366.1, 207 aa)
  (7R,8S)-7,8-diammoniononanoate + CO2 + ATP = (4R,5S)-dethiobiotin + ADP + phosphate + 3 H(+)
- BioB, Biotin synthase (COG0502; EC 2.8.1.6): MQE36_RS06585 (WP_242938377.1, 367 aa)
  (4R,5S)-dethiobiotin + (sulfur carrier)-SH + 2 reduced [2Fe-2S]-[ferredoxin] + 2 S-adenosyl-L-methionine = (sulfur carrier)-H + biotin + 2 5'-deoxyadenosine + 2 L-methionine + 2 oxidized [2Fe-2S]-[ferredoxin]
- BirA2, Biotin-protein ligase (COG0340; EC 6.3.4.15): MQE36_RS01230 (WP_242937388.1, 243 aa)
  biotin + L-lysyl-[protein] + ATP = N(6)-biotinyl-L-lysyl-[protein] + AMP + diphosphate + H(+)
Not found in this genome: CypX (COG2124), BioW (COG1424)
